Carbohydrate metabolism

Organism: Zea mays
Source: Plant Reactome R-ZMA-2883407; GO: carbohydrate metabolic process (GO:0005975)

Inferred computationally, by protein orthology, from the curated rice pathway; names of forms and residue numbers follow that pathway's proteins.

Parent pathway: Metabolism and regulation
Sub-pathways:
- CMP-KDO biosynthesis II (from D-arabinose 5-phosphate)
- Cytosolic glycolysis
- Plastid glycolysis
- Calvin cycle
- Dolichyl-diphosphooligosaccharide biosynthesis
- Stachyose biosynthesis
- Cellulose biosynthesis
- Starch biosynthesis
- Sucrose biosynthesis
- GDP-D-rhamnose biosynthesis
- GDP-L-fucose biosynthesis I (from GDP-D-mannose)
- GDP-mannose metabolism
- Peptidoglycan biosynthesis I
- UDP-D-glucuronate biosynthesis (from myo-inositol)
- UDP-D-xylose biosynthesis
- UDP-L-arabinose biosynthesis and transport
- UDP-D-apiose biosynthesis
- Fructan biosynthesis
- Galactose degradation II
- Glycerol degradation I
- Mannose degradation
- Trehalose biosynthesis I
- Trehalose degradation II
- Xylan biosynthesis
- Xyloglucan biosynthesis
- Xylogalacturonan biosynthesis
- Xylose degradation

Participating genes (sub-pathways included) (216): AGPLS3, CesA-1, CesA-2, CesA-4, CesA-5, CesA-9, CesA10, CesA12, GAPA, GAPC1, GAPC2, GLG1, IVR1, KDSB, LOC100101526, LOC100101527, LOC100101528, LOC100101531, LOC100125638, LOC100136828, LOC100136878, LOC100170236, LOC100191165, LOC100191222, LOC100191265, LOC100191463, LOC100191846, LOC100191862, LOC100191941, LOC100191950, LOC100192477, LOC100192498, LOC100192819, LOC100193000, LOC100193334, LOC100193447, LOC100193522, LOC100193757, LOC100193772, LOC100193858, LOC100194128, LOC100194385, LOC100216586, LOC100216739, LOC100216767, LOC100217271, LOC100272600, LOC100272867, LOC100272909, LOC100272913, LOC100273421, LOC100273433, LOC100274298, LOC100274365, LOC100274497, LOC100274579, LOC100274751, LOC100279513, LOC100279549, LOC100279574, LOC100279820, LOC100279907, LOC100280032, LOC100280412, LOC100280420, LOC100280696, LOC100280823, LOC100280936, LOC100281048, LOC100281068, LOC100281077, LOC100281216, LOC100281365, LOC100281411, LOC100281592, LOC100281927, LOC100282201, LOC100282614, LOC100282641, LOC100282677, LOC100282841, LOC100282845, LOC100282847, LOC100282941, LOC100283478, LOC100283489, LOC100283867, LOC100284107, LOC100284577, LOC100284953, LOC100285088, LOC100285211, LOC100285298, LOC100285497, LOC100285860, LOC100285932, LOC100285949, LOC100286174, LOC100286283, LOC100303816, LOC100303993, LOC100304323, LOC100381624, LOC100382378, LOC100382805, LOC100382878, LOC100383103, LOC100383292, LOC100383342, LOC100383547, LOC100383550, LOC100383623, LOC100384028, LOC100501482, LOC100501865, LOC100502020, LOC103626414, LOC103626518, LOC103626734, LOC103627780, LOC103629864, LOC103630165, LOC103631243, LOC103631244, LOC103631904, LOC103631913, LOC103632072, LOC103632856, LOC103633593, LOC103634623, LOC103636300, LOC103637736, LOC103637886, LOC103637966, LOC103638108, LOC103638409, LOC103639221, LOC103639352, LOC103639558, LOC103640007, LOC103640666, LOC103640748, LOC103640759, LOC103641723, LOC103642270, LOC103642738, LOC103642790, LOC103645648, LOC103646666, LOC103647435, LOC103647830, LOC103649726, LOC103650768, LOC103650849, LOC103651489, LOC103654087, LOC103654185, LOC103654232, LOC103654388, LOC103654389, LOC103654924, LOC103654990, LOC103655755, LOC109943118, LOC109943123, LOC541854, LOC541868, LOC541902, LOC542072, LOC542139, LOC542159, LOC542261, LOC542290, LOC542324, LOC542358, LOC542481, LOC542592, LOC542721, LOC542737, LOC606463, LOC732804, MURE, PHI1, RBCS, SBE1, SH-1, SH2, SPS, SU1, SUS1, Ss1, TPS5, Zm00001d005949, Zm00001d007973, Zm00001d008525, Zm00001d010046, Zm00001d012744, Zm00001d014844, Zm00001d018701, Zm00001d018936, Zm00001d019568, Zm00001d025723, Zm00001d028654, Zm00001d032387, Zm00001d035494, Zm00001d038121, Zm00001d045462, Zm00001d046553, Zm00001eb016250, dull1, gpt, shbp1, x34.2, x34.3, zSSIIb, zpu1